Escherichia coli NZRM4165

Carbohydrate-active enzymes of this genome, by CAZy family (locus or protein name [GenBank protein]).
Taxonomy ID: 562
Lineage: cellular organisms; Bacteria; Pseudomonadati; Pseudomonadota; Gammaproteobacteria; Enterobacterales; Enterobacteriaceae; Escherichia
Glycoside Hydrolases (GH) in 52 proteins; GlycosylTransferases (GT) in 46 proteins; Carbohydrate Esterases (CE) in 6 proteins; Carbohydrate-Binding Modules (CBM) in 8 proteins

GH1 (2): D8Z75_04840 [QFG86318.1]; D8Z75_05900 [QFG90431.1]
GH2 (2): D8Z75_03870 [QFG86153.1]; D8Z75_22255 [QFG89392.1]
GH3 (2): D8Z75_08875 (BglX) [QFG87053.1]; D8Z75_15260 [QFG88171.1]
GH4 (3): D8Z75_00320 [QFG85494.1]; D8Z75_11795 [QFG87568.1]; D8Z75_25720 [QFG90018.1]
GH8 (1): D8Z75_01455 [QFG85704.1]
GH13 (5): D8Z75_01205 [QFG85658.1]; D8Z75_10265 (fragment) [QFG87298.1]; D8Z75_10270 (fragment) [QFG87299.1]; D8Z75_25080 (TreC) [QFG89900.1]; D8Z75_13270 [QFG87832.1]
GH23 (4): D8Z75_06725 [QFG86651.1]; D8Z75_04495 [QFG86255.1]; D8Z75_24375 [QFG89775.1]; D8Z75_14600 [QFG88051.1]
GH23+CBM50+CBM50 (1): D8Z75_23235 [QFG89564.1]
GH24 (9): D8Z75_10800 [QFG87390.1]; D8Z75_13695 [QFG87908.1]; D8Z75_16820 [QFG88435.1]; D8Z75_18520 [QFG88720.1]; D8Z75_19955 [QFG88978.1]; D8Z75_12670 [QFG87728.1]; D8Z75_06320 (fragment) [QFG86582.1]; D8Z75_17440 [QFG88526.1]; D8Z75_14050 [QFG87962.1]
GH25 (1): D8Z75_18190 [QFG88658.1]
GH31 (2): D8Z75_27165 [QFG90273.1]; D8Z75_00775 [QFG85575.1]
GH32 (1): D8Z75_07700 [QFG86832.1]
GH37 (1): D8Z75_01520 [QFG85715.1]
GH63 (1): D8Z75_03850 [QFG86149.1]
GH65 (1): D8Z75_10230 [QFG87292.1]
GH73 (1): D8Z75_15395 (FlgJ) [QFG88198.1]
GH77 (1): D8Z75_02260 [QFG85858.1]
GH102 (1): D8Z75_05385 [QFG86414.1]
GH103 (1): D8Z75_05975 [QFG86521.1]
GH104 (1): D8Z75_14940 [QFG88112.1]
GH127 (1): D8Z75_01175 [QFG85652.1]
GH186 (2): D8Z75_15555 [QFG90521.1]; D8Z75_09910 [QFG87232.1]
GHnc (4): D8Z75_00550 [QFG85535.1]; D8Z75_01210 [QFG85659.1]; D8Z75_05160 [QFG86375.1]; D8Z75_15315 (YceG) [QFG88182.1]
GT1 (1): D8Z75_15840 [QFG88269.1]
GT2 (10): D8Z75_08230 [QFG86933.1]; D8Z75_00970 [QFG85613.1]; D8Z75_17865 [QFG88598.1]; D8Z75_01880 [QFG85783.1]; D8Z75_17950 (WcaE) [QFG88615.1]; D8Z75_16390 (PgaC) [QFG88357.1]; D8Z75_17970 (WcaA) [QFG88619.1]; D8Z75_01445 [QFG85702.1]; D8Z75_17875 [QFG88600.1]; D8Z75_15550 [QFG88227.1]
GT4 (6): D8Z75_27975 [QFG90626.1]; D8Z75_00930 [QFG85605.1]; D8Z75_17895 (WcaL) [QFG88604.1]; D8Z75_17850 [QFG88596.1]; D8Z75_17925 (WcaI) [QFG88610.1]; D8Z75_00905 [QFG85600.1]
GT5 (1): D8Z75_02180 [QFG85842.1]
GT8 (2): D8Z75_00915 [QFG85602.1]; D8Z75_00925 [QFG85604.1]
GT9 (3): D8Z75_00945 (RfaF) [QFG85608.1]; D8Z75_00940 (RfaC) [QFG85607.1]; D8Z75_00900 (RfaQ) [QFG85599.1]
GT19 (1): D8Z75_23385 [QFG89587.1]
GT20 (1): D8Z75_12950 [QFG87779.1]
GT26 (1): D8Z75_27615 [QFG90348.1]
GT28 (1): D8Z75_23835 (MurG) [QFG89676.1]
GT30 (1): D8Z75_00895 [QFG85598.1]
GT35 (2): D8Z75_02185 [QFG85843.1]; D8Z75_02255 [QFG85857.1]
GT44 (2): D8Z75_04375 (fragment) [QFG86241.1]; D8Z75_28365 (ToxB) [QFG90683.1]
GT51 (4): D8Z75_02375 [QFG85879.1]; D8Z75_06925 [QFG86691.1]; D8Z75_23545 [QFG89619.1]; D8Z75_03200 [QFG86030.1]
GT56 (1): D8Z75_27625 [QFG90350.1]
GT83 (1): D8Z75_08215 [QFG86930.1]
GT119 (2): D8Z75_20820 (RodA) [QFG89124.1]; D8Z75_23840 [QFG89677.1]
GT120 (1): D8Z75_27620 [QFG90349.1]
GT121 (1): D8Z75_00935 (RfaL) [QFG85606.1]
GTnc (4): D8Z75_21215 [QFG89198.1]; D8Z75_17960 (WcaC) [QFG88617.1]; D8Z75_19815 [QFG88955.1]; D8Z75_04390 [QFG86243.1]
CE4+GH153 (1): D8Z75_16385 (PgaB) [QFG88356.1]
CE8 (1): D8Z75_20085 [QFG88999.1]
CE9 (2): D8Z75_03580 (NagA) [QFG86099.1]; D8Z75_20625 [QFG89095.1]
CE11 (1): D8Z75_23805 [QFG89670.1]
CEnc (1): D8Z75_24835 [QFG90595.1]
CBM34+GH13 (1): D8Z75_21965 [QFG89338.1]
CBM48+GH13 (2): D8Z75_02165 [QFG85839.1]; D8Z75_02170 [QFG85840.1]
CBM50 (4): D8Z75_05780 (NlpD) [QFG86487.1]; D8Z75_12460 (MepM) [QFG87694.1]; D8Z75_06165 (LysM) [QFG86555.1]; D8Z75_05020 [QFG86353.1]